Organism: Escherichia coli APEC O1. Proteins placed by automatic annotation (unreviewed entries).

Sub-pathway: D-glyceraldehyde 3-phosphate and beta-D-fructose 6-phosphate from D-ribose 5-phosphate and D-xylulose 5-phosphate (non-oxidative stage)
Step 2 of 3: transaldolase (EC 2.2.1.2). Genes: talB (APECO1_1970, A0A0H2YVB2), talA (APECO1_4093, A0A0H2Z1D2)
  D-sedoheptulose 7-phosphate + D-glyceraldehyde 3-phosphate = D-erythrose 4-phosphate + beta-D-fructose 6-phosphate [RHEA:17053]

Sub-pathway: D-ribulose 5-phosphate from D-glucose 6-phosphate (oxidative stage)
Step 1 of 3: glucose-6-phosphate dehydrogenase (NADP(+)) (EC 1.1.1.49); glucose-6-phosphate dehydrogenase [NAD(P)(+)] (EC 1.1.1.363). Genes: zwf (APECO1_902, A0A0H2YZQ4)
  D-glucose 6-phosphate + NADP(+) = 6-phospho-D-glucono-1,5-lactone + NADPH + H(+) [RHEA:15841]
Step 3 of 3: phosphogluconate dehydrogenase (NADP(+)-dependent, decarboxylating) (EC 1.1.1.44). Genes: gnd (APECO1_1126, A0A0H2Z0C6)
  6-phospho-D-gluconate + NADP(+) = D-ribulose 5-phosphate + CO2 + NADPH [RHEA:10116]

Pathway: pentose phosphate pathway (carbohydrate degradation) in Escherichia coli APEC O1.
